EMBL GEMs Geodermatophilus nigrescens DSM 45408: Fatty Acid Degradation
Organism: Geodermatophilus nigrescens DSM 45408
3 reactions and 6 genes.
The model file names no subsystems; reactions are grouped by the subsystem or pathway that their identifiers have in BiGG, VMH, KEGG or MetaCyc, so a group may be only a fragment of its pathway.

reaction | equation | compartment | EC | gene rule | PMID
ACOAD1: Acyl-CoA dehydrogenase (butanoyl-CoA) | Crotonoyl-CoA + H+ + NADH → Butanoyl-CoA + NAD+ | cytosol | 1.3.99.2 | WP_073419223.1 or WP_073421516.1 | -
ACOAD2: Acyl-CoA dehydrogenase (hexanoyl-CoA) | H+ + Trans-Hex-2-enoyl-CoA + NADH → Hexanoyl-CoA (n-C6:0CoA) + NAD+ | cytosol | 1.3.1.44 | WP_073421516.1 | -
FACOAL140: Fatty acid  CoA ligase  tetradecanoate | ATP + CoA + Tetradecanoate (n-C14:0) → AMP + Diphosphate + Tetradecanoyl-CoA (n-C14:0CoA) | cytosol | - | WP_073419226.1 or WP_073419344.1 or WP_073420008.1 or WP_073421104.1 | -